Phospholipid metabolism in Leptospira meyeri

Class: Lipid metabolism. Proteins placed by automatic annotation (unreviewed entries).

Member: acyl phosphate:glycerol-3-phosphate acyltransferase (EC 2.3.1.275). Genes: plsY (CLV96_0815, A0A4R8MUK3)
  an acyl phosphate + sn-glycerol 3-phosphate = a 1-acyl-sn-glycero-3-phosphate + phosphate [RHEA:34075]
Member: phosphate acyltransferase (EC 2.3.1.274). Genes: plsX (CLV96_3833, A0A4R8ML27)
  a fatty acyl-[ACP] + phosphate = an acyl phosphate + holo-[ACP] [RHEA:42292]
